Organism: Chara braunii
Source: MapMan bin assignment (PLAZA 5.0)

Genes assigned to this bin (2):
- CBR_g4379
- CBR_g8453

MapMan bin: Protein homeostasis > ubiquitin-proteasome system > membrane-associated protein degradation > CDC48-NPL4-UFD1 chaperone complex > platform ATPase component CDC48
Identifier: 19.2.4.1.1
Parent bin: Protein homeostasis > ubiquitin-proteasome system > membrane-associated protein degradation > CDC48-NPL4-UFD1 chaperone complex
